# Basal transcription factors - Monodelphis domestica (gray short-tailed opossum)
KEGG pathway mdo03022
Organism: Monodelphis domestica (gray short-tailed opossum) (Eukaryotes > Animals > Mammals > Didelphimorphia)
Genes are placed on KEGG's reference pathway by orthology. The organism may not use every step.
Class: Genetic Information Processing > Transcription

## Genes
* GTF2A1 (100016801): general transcription factor IIA subunit 1 [K03122]
* GTF2A1L (100534014): general transcription factor IIA subunit 1 like [K03122]
* GTF2A2 (100022073): general transcription factor IIA subunit 2 [K03123]
* GTF2B (100016253): general transcription factor IIB [K03124]
* TBPL2 (100025773): TATA-box binding protein like 2 [K03120]
* TBP (100028736): TATA-box binding protein [K03120]
* TBPL1 (100031385): TATA-box binding protein like 1 [K03120]
* TAF1 (100013125): TATA-box binding protein associated factor 1 [K03125; EC 2.3.1.48, 2.7.11.1]
* 103105941: transcription initiation factor TFIID subunit 1-like [K23358; EC 2.3.1.48]
* TAF2 (100025611): TATA-box binding protein associated factor 2 [K03128]
* TAF7L (100015801): TATA-box binding protein associated factor 7 like [K03132]
* TAF7 (100023123): transcription initiation factor TFIID subunit 7 [K03132]
* 103106271: transcription initiation factor TFIID subunit 7-like [K03132]
* 100025420: transcription initiation factor TFIID subunit 7-like [K03132]
* TAF8 (100027558): TATA-box binding protein associated factor 8 [K14649]
* TAF3 (100010578): TATA-box binding protein associated factor 3 [K14650]
* TAF10 (100030964): TATA-box binding protein associated factor 10 [K03134]
* TAF5L (100029360): TATA-box binding protein associated factor 5 like [K03130]
* TAF5 (100028675): TATA-box binding protein associated factor 5 [K03130]
* TAF4 (100026417): TATA-box binding protein associated factor 4 [K03129]
* TAF4B (100010718): TATA-box binding protein associated factor 4b [K03129]
* 100027445: transcription initiation factor TFIID subunit 4 [K03129]
* TAF12 (100617574): TATA-box binding protein associated factor 12 [K03126]
* TAF6 (100019212): TATA-box binding protein associated factor 6 [K03131]
* TAF6L (100010744): TATA-box binding protein associated factor 6 like [K03131]
* TAF9B (100019723): TATA-box binding protein associated factor 9b [K14535]
* TAF9 (103093284): TATA-box binding protein associated factor 9 [K14535]
* TAF11 (100028094): TATA-box binding protein associated factor 11 [K03135]
* 103099575: transcription initiation factor TFIID subunit 11-like [K03135]
* TAF13 (100029947): TATA-box binding protein associated factor 13 [K03127]
* TAF15 (100021097): TATA-box binding protein associated factor 15 [K14651]
* GTF2E1 (100017497): general transcription factor IIE subunit 1 [K03136]
* GTF2E2 (100019866): general transcription factor IIE subunit 2 [K03137]
* 100025803: general transcription factor IIF subunit 1 [K03138]
* GTF2F1 (100025715): general transcription factor IIF subunit 1 [K03138]
* GTF2F2 (100012163): general transcription factor IIF subunit 2 [K03139; EC 5.6.2.-]
* GTF2H1 (100019855): general transcription factor IIH subunit 1 [K03141]
* GTF2H2 (100010571): general transcription factor IIH subunit 2 [K03142]
* GTF2H2C (100015833): general transcription factor IIH subunit 2 [K03142]
* GTF2H3 (100024026): general transcription factor IIH subunit 3 [K03143]
* GTF2H4 (103093721): general transcription factor IIH subunit 4 [K03144]
* ERCC3 (100018843): ERCC excision repair 3, TFIIH core complex helicase subunit [K10843; EC 5.6.2.4]
* ERCC2 (100012006): ERCC excision repair 2, TFIIH core complex helicase subunit [K10844; EC 5.6.2.3]
* GTF2H5 (100027647): general transcription factor IIH subunit 5 [K10845]
* CDK7 (100019498): cyclin dependent kinase 7 [K02202; EC 2.7.11.22, 2.7.11.23]
* MNAT1 (100027126): MNAT1, CDK activating kinase assembly factor [K10842]
* CCNH (100011386): cyclin H [K06634]
* GTF2I (100010980): general transcription factor IIi [K03121]
